Organism: Zea mays. PlantSEED functional roles with their genes and reactions; genes were assigned by protein similarity to curated Arabidopsis enzymes.

Phenylalanine ammonia-lyase (EC 4.3.1.24)
  genes: LOC103653804 (GRMZM2G160541_P01), LOC100281532 (GRMZM2G063917_P01), GRMZM2G139624_P01, LOC100384215 (GRMZM2G441347_P01), LOC100285115 (GRMZM2G081582_P01), LOC103627433 (GRMZM2G334660_P01), LOC100381820 (GRMZM2G170692_P01), GRMZM2G453882_P01, LOC100273579 (GRMZM2G029048_P01), GRMZM2G326335_P01, LOC103655990 (GRMZM2G153871_P01), GRMZM2G369845_P01, LOC542258 (GRMZM2G074604_P01), GRMZM2G447436_P01, LOC100281042 (GRMZM2G118345_P01), GRMZM2G386486_P01
  L-Phenylalanine <=> NH3 + (E)-Cinnamate
  L-Tyrosine => NH3 + 4-Coumarate
Trans-cinnamate 4-monooxygenase (EC 1.14.13.11)
  genes: LOC100272756 (GRMZM2G147245_P01), LOC100284998 (GRMZM2G028677_P01), LOC100272801 (GRMZM2G139874_P01), LOC103636555 (GRMZM2G010468_P01)
  NADPH + O2 + H+ + (E)-Cinnamate => H2O + NADP + 4-Coumarate
4-coumarate--CoA ligase (EC 6.2.1.12)
  genes: GRMZM2G105176_P01, LOC100382272 (GRMZM2G055320_P01), GRMZM2G317272_P01, GRMZM2G174732_P01, LOC542166 (GRMZM2G075333_P01), LOC103653944 (GRMZM2G054013_P02)
  ATP + CoA + Ferulate <=> PPi + AMP + Feruloyl-CoA
  ATP + CoA + Caffeate <=> PPi + AMP + Caffeoyl-CoA
  ATP + CoA + 4-Coumarate <=> PPi + AMP + 4-Coumaroyl-CoA
  ATP + CoA + (E)-Cinnamate <=> PPi + AMP + Cinnamoyl-CoA
Chalcone synthase (EC 2.3.1.74)
  genes: LOC100282779 (GRMZM2G114471_P01), GRMZM2G009510_P01, GRMZM2G421682_P01, LOC103654409 (GRMZM2G009348_P01), LOC100282642 (GRMZM2G151227_P01), AC148152.3_FGP006, AC191551.3_FGP003, LOC103650032 (GRMZM2G435393_P01), LOC103626945 (GRMZM2G346095_P01), LOC103648034 (GRMZM2G027130_P01), LOC103650033 (GRMZM2G131529_P01), LOC100272924 (GRMZM2G175812_P01)
  3 H+ + 3 Malonyl-CoA + 4-Coumaroyl-CoA => 4 CoA + 3 CO2 + Isosalipurpol
5-O-(4-coumaroyl)-D-quinate/shikimate 3'-hydroxylase (EC 1.14.13.36)
  genes: GRMZM2G473244_P01, GRMZM2G510303_P01, GRMZM2G015118_P01, LOC100191539 (GRMZM2G138074_P01), LOC100274274 (GRMZM2G140817_P01)
  NADPH + O2 + H+ + 4-Coumarate => H2O + NADP + Caffeate
  NADPH + O2 + H+ + p-Coumaroyl quinic acid => H2O + NADP + Chlorogenate
  NADPH + O2 + H+ + 4-Coumaroylshikimate => H2O + NADP + caffeoylshikimate
Caffeoyl-CoA O-methyltransferase (EC 2.1.1.104)
  genes: LOC100286091 (GRMZM2G332522_P02), CCOAOMT2 (GRMZM2G099363_P01), LOC107282093 (GRMZM2G127948_P01), LOC100193609 (GRMZM2G004138_P01), LOC100286151 (GRMZM2G033952_P01)
  S-Adenosyl-L-methionine + Caffeoyl-CoA <=> S-Adenosyl-homocysteine + H+ + Feruloyl-CoA
Tyramine N-feruloyltransferase (EC 2.3.1.110)
  genes: AC149475.2_FGP007, AC209858.4_FGP004
  Feruloyl-CoA + Tyramine <=> CoA + H+ + N-Feruloyltyramine
Extradiol ring-cleavage dioxygenase [caffealdehyde, other] (EC 1.13.-.-)
  genes: LOC103650928 (GRMZM2G078500_P01), pco060792 (GRMZM2G092817_P01)
  O2 + L-Dopa => H+ + 4-(L-Alanin-3-yl)-2-hydroxy-cis,cis-muconate 6-semialdehyde
Flavonoid 3'-monooxygenase (EC 1.14.13.21)
  genes: LOC103647360 (GRMZM2G108698_P01), LOC100284686 (GRMZM2G091588_P01), LOC100281181 (GRMZM2G125482_P01), LOC100273383 (GRMZM2G025832_P01), LOC103632819 (GRMZM2G431288_P01), GRMZM2G049424_P01, CYP92C6 (GRMZM2G139467_P01), LOC103653333 (GRMZM5G884985_P01), GRMZM2G122477_P01, LOC100281654 (GRMZM2G140915_P01), LOC103639113 (GRMZM2G085812_P01), LOC100279597 (GRMZM2G085845_P01), LOC100273153 (GRMZM2G147467_P01), LOC103639113 (GRMZM2G119067_P01), LOC103629918 (GRMZM2G313750_P02), LOC100192848 (GRMZM2G397402_P01), LOC103631958 (GRMZM2G102079_P01), LOC100279887 (GRMZM2G160763_P01)
  NADPH + O2 + H+ + Naringenin => H2O + NADP + Eriodictyol
  NADPH + O2 + H+ + Naringenin => H2O + NADP + Eriodictyol
Cinnamyl alcohol dehydrogenase/reductase (EC 1.1.1.195)
  genes: GRMZM2G395357_P01, GRMZM2G443445_P01, LOC100192586 (GRMZM2G090980_P01), LOC100191885 (GRMZM2G046070_P03), AC234163.1_FGP002, LOC100216819 (GRMZM2G167613_P02), LOC100273263 (GRMZM2G700188_P05), LOC542663 (GRMZM5G844562_P01), LOC100281336 (GRMZM2G118610_P01)
  NADP + Coniferol <=> NADPH + H+ + Ferulaldehyde
  NADPH + H+ + p-Coumaraldehyde <=> NADP + p-Coumaryl alcohol
  NADPH + H+ + Sinapaldehyde <=> NADP + Sinapyl alcohol
Cinnamoyl-CoA reductase (EC 1.2.1.44)
  genes: LOC542735 (GRMZM2G131836_P01), LOC103634692 (GRMZM2G146031_P01), LOC103634693 (GRMZM2G017285_P01), LOC103654125 (GRMZM2G099420_P01), LOC542463 (GRMZM2G131205_P01), LOC100285564 (GRMZM2G057328_P01)
  NADPH + H+ + 4-Coumaroyl-CoA <=> NADP + CoA + p-Coumaraldehyde
  NADP + CoA + Ferulaldehyde <=> NADPH + H+ + Feruloyl-CoA
Shikimate O-hydroxycinnamoyltransferase (EC 2.3.1.133)
  genes: AC215260.3_FGP003, LOC103649226 (GRMZM2G025971_P01), LOC103648159 (GRMZM2G175082_P01), LOC103650249 (GRMZM2G129403_P01), LOC100274269 (GRMZM2G127251_P01), LOC100501555 (GRMZM5G878365_P01), LOC103649816 (GRMZM2G132678_P02), GRMZM2G478507_P01, LOC103639152 (GRMZM2G030436_P01), LOC100194386 (GRMZM2G035584_P01), LOC103649821 (GRMZM2G107211_P01), LOC100501555 (GRMZM2G160400_P01), LOC100281220 (GRMZM2G013530_P01), LOC100382972 (GRMZM2G051005_P01), LOC100281073 (GRMZM2G131165_P01), LOC103631816 (GRMZM2G061806_P01), LOC100304329 (GRMZM2G178769_P01), LOC103652790 (GRMZM2G166203_P01), LOC100284770 (GRMZM2G156296_P01), LOC100284063 (GRMZM2G089698_P01), LOC100279986 (GRMZM2G176446_P01), LOC100279982 (GRMZM2G156816_P06), GRMZM2G302002_P01, LOC103633102 (GRMZM2G125448_P01), LOC103655055 (GRMZM2G166208_P01), LOC103655055 (GRMZM2G166212_P01), LOC100383097 (GRMZM2G114918_P01), LOC103633611 (GRMZM2G307437_P01), LOC103647631 (GRMZM2G095327_P01), GRMZM2G177349_P01, LOC100279386 (GRMZM2G158083_P01)
  Quinate + Caffeoyl-CoA <=> CoA + Chlorogenate
  4-Coumaroyl-CoA + Shikimate <=> CoA + 4-Coumaroylshikimate
  CoA + caffeoylshikimate <=> Caffeoyl-CoA + Shikimate
  CoA + p-Coumaroyl quinic acid => 4-Coumaroyl-CoA + Quinate
Peroxidase (EC 1.11.1.7)
  genes: LOC100273055 (GRMZM2G062390_P01), LOC100279673 (GRMZM2G405581_P02), LOC100281032 (GRMZM2G144648_P01), LOC107457598 (GRMZM2G136158_P02), LOC100192761 (GRMZM2G103342_P01), LOC100194341 (GRMZM2G361475_P01), LOC542464 (GRMZM2G108219_P01), LOC100194034 (GRMZM2G108207_P01), LOC103647239 (GRMZM2G136042_P01), LOC103633483 (GRMZM2G027217_P01), LOC100384634 (GRMZM2G160327_P01), LOC103635393 (GRMZM2G024234_P01), LOC103635381 (GRMZM2G168073_P01), LOC100191905 (GRMZM2G341934_P01), GRMZM2G004984_P01, AC203041.3_FGP005, LOC103640022 (GRMZM2G097934_P01), LOC100285274 (GRMZM2G382379_P02), LOC100383495 (GRMZM2G171078_P02), LOC100285877 (GRMZM2G321839_P02), LOC107548102 (GRMZM2G410175_P01), LOC103638313 (GRMZM2G370928_P01), LOC100273989 (GRMZM2G150731_P01), AC208341.4_FGP007, LOC100273061 (GRMZM6G514393_P01), LOC100282342 (GRMZM2G320269_P01), LOC542571 (GRMZM2G040638_P01), LOC100283865 (GRMZM2G070603_P01), LOC100216922 (GRMZM2G012263_P01), LOC103642084 (GRMZM2G448051_P01), LOC103632885 (GRMZM2G150780_P01), LOC103637120 (GRMZM2G055487_P01), LOC100284675 (GRMZM2G089895_P01), LOC100280551 (GRMZM2G104109_P01), GRMZM2G138450_P01, LOC103650080 (GRMZM2G029479_P01), LOC100284334 (GRMZM2G427937_P01), LOC100194008 (GRMZM2G365774_P01), LOC103633479 (GRMZM2G427903_P01), LOC103647877 (GRMZM2G044049_P01), LOC103634415 (GRMZM2G129935_P01), GRMZM2G043855_P01, LOC103626369 (GRMZM2G061776_P01), LOC100281286 (GRMZM2G133434_P01), AC210003.2_FGP004, LOC100285457 (GRMZM2G142011_P02), LOC100286338 (GRMZM2G080183_P01), AC194027.3_FGP001, GRMZM2G438129_P01, LOC100191217 (GRMZM2G095404_P02), LOC103647881 (GRMZM2G156257_P01), GRMZM2G050883_P01, LOC103647879 (GRMZM2G029144_P01), LOC103634416 (GRMZM2G504757_P01), LOC100283382 (GRMZM2G085967_P03), LOC100273479 (GRMZM2G450233_P01), LOC107457593 (GRMZM2G404676_P01), AC205413.4_FGP001, LOC103641351 (GRMZM2G022740_P01), LOC542029 (GRMZM2G104394_P01), LOC103642599 (GRMZM2G050829_P01), AC205413.4_FGP003, LOC103633485 (GRMZM2G451097_P01), LOC542505 (GRMZM2G135108_P01), LOC100279351 (GRMZM2G108153_P01), LOC100193723 (GRMZM2G136525_P01), LOC103628960 (GRMZM2G313184_P01), LOC103641348 (GRMZM2G060721_P01), LOC100285056 (GRMZM2G061088_P01), LOC103635633 (GRMZM2G117365_P01), GRMZM2G326222_P01, LOC100273315 (GRMZM2G067096_P02), LOC103650629 (GRMZM2G101221_P01), LOC100279575 (GRMZM2G061230_P02), LOC103629160 (GRMZM2G081928_P01), LOC100280862 (GRMZM2G080689_P01), LOC100273283 (GRMZM2G107228_P01), LOC100280824 (GRMZM2G471357_P01), LOC100272496 (GRMZM2G020523_P01), LOC103633557 (GRMZM2G042347_P01), LOC103641350 (GRMZM2G160062_P01), PER42 (GRMZM2G126261_P04), LOC100384441 (GRMZM2G450717_P01), LOC100381507 (GRMZM2G380247_P01), LOC107546759 (GRMZM2G405459_P02), LOC100191769 (GRMZM2G117706_P01), LOC100383323 (GRMZM2G427815_P01), LOC100125639 (GRMZM2G025441_P01), LOC100281052 (GRMZM2G015280_P01), LOC103642594 (GRMZM2G006727_P01), LOC103628533 (GRMZM2G129543_P01), AC197758.3_FGP004, PER66 (GRMZM2G133475_P01), LOC103627003 (GRMZM2G035506_P01), LOC103645835 (GRMZM2G443885_P01), LOC103638909 (GRMZM2G103169_P01), LOC100216632 (GRMZM2G085198_P02), LOC100281950 (GRMZM2G177792_P01), LOC103640218 (GRMZM2G116452_P01), LOC103639086 (GRMZM2G149273_P01), LOC100216881 (GRMZM2G076562_P01), LOC109939355 (GRMZM2G108077_P01), LOC100193733 (GRMZM2G108123_P01), LOC103637680 (GRMZM2G127945_P01), LOC103645320 (GRMZM2G068699_P01), GRMZM2G022828_P01, LOC100282124 (GRMZM2G089982_P01), LOC100216859 (GRMZM2G069093_P01), LOC103635254 (GRMZM2G023840_P01), LOC100216875 (GRMZM2G041308_P01), AC205413.4_FGP002, LOC100382033 (GRMZM2G407740_P01), LOC100192080 (GRMZM2G419953_P01), LOC100284887 (GRMZM2G442008_P01), LOC100282284 (GRMZM2G439422_P01), LOC100285655 (GRMZM2G408963_P01), LOC103633480 (GRMZM2G427954_P01), LOC103633481 (GRMZM2G437207_P01), LOC100192482 (GRMZM2G136534_P01), LOC100192603 (GRMZM2G116846_P02), LOC103644044 (GRMZM2G047656_P01), LOC100216644 (GRMZM2G048775_P01), LOC100285899 (GRMZM2G176085_P01), LOC100382459 (GRMZM2G047456_P04), LOC103636702 (GRMZM2G037156_P01), LOC103633271 (GRMZM2G116823_P01), LOC100216995 (GRMZM2G150893_P02), LOC100282431 (GRMZM2G088765_P01), LOC100280077 (GRMZM2G116902_P01), LOC100272764 (GRMZM2G130904_P01), LOC103626198 (GRMZM2G134947_P01), LOC100273221 (GRMZM2G033985_P01), AC211164.5_FGP004
  H2O2 + Phenolic-Donors <=> 2 H2O + 2 Phenoxyl-rad-of-phenolic-donors
Ferulate-5-hydroxylase (EC 1.14.13.-)
  genes: AC210173.4_FGP005, LOC100273589 (GRMZM2G100158_P01)
  NADPH + O2 + H+ + Ferulaldehyde => H2O + NADP + 5-Hydroxyconiferaldehyde
  NADPH + O2 + H+ + Ferulate => H2O + NADP + 5-Hydroxyferulate

PlantSEED subsystem: Lignin biosynthesis.
Class: Cell wall
MetaCyc pathways covered: coniferin metabolism; free phenylpropanoid acid biosynthesis; phenylpropanoid biosynthesis; monolignol glucosides biosynthesis